Organism: Klenkia marina. Proteins placed by automatic annotation (unreviewed entries).

Sub-pathway: chorismate from D-erythrose 4-phosphate and phosphoenolpyruvate
Step 1 of 7: 3-deoxy-7-phosphoheptulonate synthase (EC 2.5.1.54). Genes: SAMN03159343_2308 (A0A1G4Y905), SAMN03159343_3358 (A0A1G4YQL9)
  D-erythrose 4-phosphate + phosphoenolpyruvate + H2O = 7-phospho-2-dehydro-3-deoxy-D-arabino-heptonate + phosphate [RHEA:14717]
Step 2 of 7: 3-dehydroquinate synthase (EC 4.2.3.4). Genes: aroB (SAMN03159343_2487, A0A1G4YBB4)
  7-phospho-2-dehydro-3-deoxy-D-arabino-heptonate = 3-dehydroquinate + phosphate [RHEA:21968]
Step 3 of 7: 3-dehydroquinate dehydratase (EC 4.2.1.10). Genes: aroQ (SAMN03159343_2488, A0A1G4YBC1)
  3-dehydroquinate = 3-dehydroshikimate + H2O [RHEA:21096]
Step 5 of 7: shikimate kinase (EC 2.7.1.71). Genes: aroK (SAMN03159343_2486, A0A1G4YBK1)
  shikimate + ATP = 3-phosphoshikimate + ADP + H(+) [RHEA:13121]
Step 6 of 7: 3-phosphoshikimate 1-carboxyvinyltransferase (EC 2.5.1.19). Genes: aroA (SAMN03159343_2732, A0A1G4YFZ9)
  3-phosphoshikimate + phosphoenolpyruvate = 5-O-(1-carboxyvinyl)-3-phosphoshikimate + phosphate [RHEA:21256]
Step 7 of 7: chorismate synthase (EC 4.2.3.5). Genes: aroC (SAMN03159343_2485, A0A1G4YBS8)
  5-O-(1-carboxyvinyl)-3-phosphoshikimate = chorismate + phosphate [RHEA:21020]

Pathway: chorismate biosynthesis (metabolic intermediate biosynthesis) in Klenkia marina.
